MapMan bin: Cytoskeleton organisation > microtubular network > microtubule dynamics > cortical microtubule organisation > regulatory protein (CORD)
Species: Carica papaya
Database: MapMan bin assignment (PLAZA 5.0)
Identifier: 20.1.5.4.2
Parent bin: Cytoskeleton organisation > microtubular network > microtubule dynamics > cortical microtubule organisation

Genes assigned to this bin (6):
Cpa.g.sc106.55, Cpa.g.sc9.321, Cpa.g.sc69.30, Cpa.g.sc25.157, Cpa.g.sc23.147, Cpa.g.c29923.4
